Organism: Gossypium mustelinum. Proteins placed by automatic annotation (unreviewed entries).

Sub-pathway: sulfite from sulfate
Step 2 of 3: adenylyl-sulfate kinase (EC 2.7.1.25). Genes: E1A91_D13G208100v1 (A0A5D2S4W2), E1A91_D12G092500v1 (A0A5D2SCG3), E1A91_D11G352500v1 (A0A5D2T164), E1A91_D03G030400v1 (A0A5D2VI58), E1A91_A13G199400v1 (A0A5D2WKI6), E1A91_A12G086200v1 (A0A5D2WS42), E1A91_A11G336900v1 (A0A5D2XE52), E1A91_A02G170100v1 (A0A5D3A8K4)
  adenosine 5'-phosphosulfate + ATP = 3'-phosphoadenylyl sulfate + ADP + H(+) [RHEA:24152]

Pathway: hydrogen sulfide biosynthesis (sulfur metabolism) in Gossypium mustelinum.
